One subsystem of AGORA2 uncultured Anaerotruncus sp ERR1022410, a genome-scale metabolic model of uncultured Anaerotruncus sp ERR1022410, version 2.01: 4 reactions and 39 genes.

1. UTP-Glucose-1-Phosphate Uridylyltransferase, EC 2.7.7.9
   D-Glucose 1-phosphate + proton + UTP ⇌ Diphosphate + UDPglucose  (cytosol)
   Genes: uncultured_Anaerotruncus_sp_ERR1022410.RAST.CDS.8233

2. UDPglucose 4-Epimerase, EC 5.1.3.2
   UDPglucose ⇌ UDP-D-galactose(2-)  (cytosol)
   Genes: uncultured_Anaerotruncus_sp_ERR1022410.RAST.CDS.2901 or uncultured_Anaerotruncus_sp_ERR1022410.RAST.CDS.6587

3. b-galactosidase, EC 3.2.1.23
   Water + Lactose → D-Galactose + D-glucose  (cytosol)
   Genes: uncultured_Anaerotruncus_sp_ERR1022410.RAST.CDS.4216 or uncultured_Anaerotruncus_sp_ERR1022410.RAST.CDS.5418 or uncultured_Anaerotruncus_sp_ERR1022410.RAST.CDS.2949 or uncultured_Anaerotruncus_sp_ERR1022410.RAST.CDS.3651 or uncultured_Anaerotruncus_sp_ERR1022410.RAST.CDS.4879 or uncultured_Anaerotruncus_sp_ERR1022410.RAST.CDS.110 or uncultured_Anaerotruncus_sp_ERR1022410.RAST.CDS.3649 or uncultured_Anaerotruncus_sp_ERR1022410.RAST.CDS.4635 or uncultured_Anaerotruncus_sp_ERR1022410.RAST.CDS.943 or uncultured_Anaerotruncus_sp_ERR1022410.RAST.CDS.1682 or uncultured_Anaerotruncus_sp_ERR1022410.RAST.CDS.2711 or uncultured_Anaerotruncus_sp_ERR1022410.RAST.CDS.3760 or uncultured_Anaerotruncus_sp_ERR1022410.RAST.CDS.2909 or uncultured_Anaerotruncus_sp_ERR1022410.RAST.CDS.3124 or uncultured_Anaerotruncus_sp_ERR1022410.RAST.CDS.2634 or uncultured_Anaerotruncus_sp_ERR1022410.RAST.CDS.2910 or uncultured_Anaerotruncus_sp_ERR1022410.RAST.CDS.5659 or uncultured_Anaerotruncus_sp_ERR1022410.RAST.CDS.64 or uncultured_Anaerotruncus_sp_ERR1022410.RAST.CDS.4850 or uncultured_Anaerotruncus_sp_ERR1022410.RAST.CDS.4553 or uncultured_Anaerotruncus_sp_ERR1022410.RAST.CDS.2904 or uncultured_Anaerotruncus_sp_ERR1022410.RAST.CDS.2037 or uncultured_Anaerotruncus_sp_ERR1022410.RAST.CDS.4301 or uncultured_Anaerotruncus_sp_ERR1022410.RAST.CDS.6246 or uncultured_Anaerotruncus_sp_ERR1022410.RAST.CDS.1196 or uncultured_Anaerotruncus_sp_ERR1022410.RAST.CDS.2410 or uncultured_Anaerotruncus_sp_ERR1022410.RAST.CDS.8022 or uncultured_Anaerotruncus_sp_ERR1022410.RAST.CDS.5193 or uncultured_Anaerotruncus_sp_ERR1022410.RAST.CDS.4207 or uncultured_Anaerotruncus_sp_ERR1022410.RAST.CDS.2039 or uncultured_Anaerotruncus_sp_ERR1022410.RAST.CDS.1443 or uncultured_Anaerotruncus_sp_ERR1022410.RAST.CDS.4430 or uncultured_Anaerotruncus_sp_ERR1022410.RAST.CDS.848 or uncultured_Anaerotruncus_sp_ERR1022410.RAST.CDS.847

4. Galactokinase, EC 2.7.1.6
   ATP + D-Galactose → ADP + D-galactopyranose 1-phosphate + proton  (cytosol)
   Genes: uncultured_Anaerotruncus_sp_ERR1022410.RAST.CDS.337 or uncultured_Anaerotruncus_sp_ERR1022410.RAST.CDS.3946

Subsystem: Galactose metabolism